MapMan bin: Protein homeostasis > ubiquitin-proteasome system > ubiquitin-fold protein deconjugation > RUB deconjugation > COP9 signalosome complex > component CSN7
Species: Aquilegia oxysepala
Database: MapMan bin assignment (PLAZA 5.0)
Identifier: 19.2.3.3.1.7
Parent bin: Protein homeostasis > ubiquitin-proteasome system > ubiquitin-fold protein deconjugation > RUB deconjugation > COP9 signalosome complex

Genes assigned to this bin (1):
- Aqoxy3G02735
